Terpenoid backbone biosynthesis - Candidatus Nucleicultrix amoebiphila
KEGG pathway naf00900
Organism: Candidatus Nucleicultrix amoebiphila (Prokaryotes > Bacteria > Alphaproteobacteria > Nucleicultrix)
Derived from the reference map by orthology, which does not show that the pathway is active here.
Class: Metabolism > Metabolism of terpenoids and polyketides

Terpenoids, also known as isoprenoids, are a large class of natural products consisting of isoprene (C5) units. There are two biosynthetic pathways, the mevalonate pathway and the non-mevalonate pathway or the MEP/DOXP pathway, for the terpenoid building blocks: isopentenyl diphosphate (IPP) and dimethylallyl diphosphate (DMAPP). The action of prenyltransferases then generates higher-order building blocks: geranyl diphosphate (GPP), farsenyl diphosphate (FPP), and geranylgeranyl diphosphate (GGPP), which are the precursors of monoterpenoids (C10), sesquiterpenoids (C15), and diterpenoids (C20), respectively. Condensation of these building blocks gives rise to the precursors of sterols (C30) and carotenoids (C40). The MEP/DOXP pathway is absent in higher animals and fungi, but in green plants the MEP/DOXP and mevalonate pathways co-exist in separate cellular compartments. The MEP/DOXP pathway, operating in the plastids, is responsible for the formation of essential oil monoterpenes and linalyl acetate, some sesquiterpenes, diterpenes, and carotenoids and phytol. The mevalonate pathway, operating in the cytosol, gives rise to triterpenes, sterols, and most sesquiterpenes.

C10-C20 isoprenoid biosynthesis, bacteria (module M00364, partly present)
(1) Dimethylallyl diphosphate + Isopentenyl diphosphate => Geranyl diphosphate. Dimethylallyl diphosphate + Isopentenyl diphosphate <=> Diphosphate + Geranyl diphosphate (R01658, EC 2.5.1.1). Catalysed by farnesyl diphosphate synthase: GQ61_06310.
(2) Geranyl diphosphate + Isopentenyl diphosphate => trans,trans-Farnesyl diphosphate. Geranyl diphosphate + Isopentenyl diphosphate <=> Diphosphate + trans,trans-Farnesyl diphosphate (R02003, EC 2.5.1.10). Catalysed by farnesyl diphosphate synthase: GQ61_06310.
(3) trans,trans-Farnesyl diphosphate + Isopentenyl diphosphate => Geranylgeranyl diphosphate. Reaction R02061. No gene is listed for this step.

Further reactions
Acetyl-CoA <=> Acetoacetyl-CoA. 2 Acetyl-CoA <=> CoA + Acetoacetyl-CoA (R00238, EC 2.3.1.9). Catalysed by acetyl-CoA C-acetyltransferase: GQ61_05420.
trans,trans-Farnesyl diphosphate => di-trans,poly-cis-Undecaprenyl diphosphate. trans,trans-Farnesyl diphosphate + 8 Isopentenyl diphosphate <=> di-trans,poly-cis-Undecaprenyl diphosphate + 8 Diphosphate (R06447, EC 2.5.1.31). Catalysed by undecaprenyl diphosphate synthase: GQ61_07740.
trans,trans-Farnesyl diphosphate => all-trans-Octaprenyl diphosphate. trans,trans-Farnesyl diphosphate + 5 Isopentenyl diphosphate <=> all-trans-Octaprenyl diphosphate + 5 Diphosphate (R09248, EC 2.5.1.90). Catalysed by octaprenyl-diphosphate synthase: GQ61_07175.
